Carnitine metabolism in Streptomyces malaysiensis

Class: Amine and polyamine metabolism. Proteins placed by automatic annotation (unreviewed entries).

Member: carnitine 3-dehydrogenase (EC 1.1.1.108). Genes: SMF913_28979 (A0A2J7YZR2)
  carnitine + NAD(+) = 3-dehydrocarnitine + NADH + H(+) [RHEA:19265]
